L-phenylalanine degradation in Varanus komodoensis

Class: Amino-acid degradation. Proteins placed by automatic annotation (unreviewed entries).

Sub-pathway: acetoacetate and fumarate from L-phenylalanine
Step 1 of 6: phenylalanine 4-monooxygenase (EC 1.14.16.1). Genes: PAH (A0A8D2LCD5)
  (6R)-L-erythro-5,6,7,8-tetrahydrobiopterin + L-phenylalanine + O2 = (4aS,6R)-4a-hydroxy-L-erythro-5,6,7,8-tetrahydrobiopterin + L-tyrosine [RHEA:20273]
Step 2 of 6: tyrosine transaminase (EC 2.6.1.5); aromatic-amino-acid transaminase (EC 2.6.1.57). Genes: TAT (A0A8D2LH97)
  L-tyrosine + 2-oxoglutarate = 3-(4-hydroxyphenyl)pyruvate + L-glutamate [RHEA:15093]
Step 4 of 6: homogentisate 1,2-dioxygenase (EC 1.13.11.5). Genes: HGD (A0A8D2JAK0)
  homogentisate + O2 = 4-maleylacetoacetate + H(+) [RHEA:15449]
Step 5 of 6: maleylacetoacetate isomerase (EC 5.2.1.2); glutathione transferase (EC 2.5.1.18). Genes: GSTZ1 (A0A8D2LLM1)
  4-maleylacetoacetate = 4-fumarylacetoacetate [RHEA:14817]
  RX + glutathione = an S-substituted glutathione + a halide anion + H(+) [RHEA:16437]
Step 6 of 6: fumarylacetoacetase (EC 3.7.1.2). Genes: FAH (A0A8D2LW25)
  4-fumarylacetoacetate + H2O = acetoacetate + fumarate + H(+) [RHEA:10244]
